# Flagellar assembly - Mesorhizobium amorphae
KEGG pathway mamo02040
Organism: Mesorhizobium amorphae (Prokaryotes > Bacteria > Alphaproteobacteria > Mesorhizobium)
Genes are placed on KEGG's reference pathway by orthology. The organism may not use every step.
Class: Cellular Processes > Cell motility

[Genes]
- A6B35_27520: flagellar hook-basal body protein FliE [K02408]
- A6B35_27570: flagellar M-ring protein FliF [K02409]
- A6B35_27470: flagellar motor switch protein FliG [K02410]
- fliI (A6B35_27500): flagellar protein export ATPase FliI [K02412; EC 7.4.2.8]
- A6B35_27550: flagellar basal body-associated protein FliL [K02415]
- A6B35_27480: flagellar motor switch protein FliM [K02416]
- A6B35_27475: flagellar motor switch protein FliN [K02417]
- A6B35_27555: flagellar biosynthetic protein FliP [K02419]
- fliQ (A6B35_27635): flagellar biosynthetic protein FliQ [K02420]
- A6B35_27695: flagellar biosynthetic protein FliR [K02421]
- flhA (A6B35_27690): EscV/YscV/HrcV family type III secretion system export apparatus protein [K02400]
- flhB (A6B35_27465): flagellar biosynthesis protein FlhB [K02401]
- A6B35_27530: flagellar biosynthesis protein FlgA [K02386]
- flgB (A6B35_27510): flagellar biosynthesis protein FlgB [K02387]
- flgC (A6B35_27515): flagellar basal-body rod protein FlgC [K02388]
- flgD (A6B35_27630): flagellar basal body rod modification protein [K02389]
- A6B35_27605: flagellar biosynthesis protein FlgE [K02390]
- flgF (A6B35_27495): flagellar biosynthesis protein FlgF [K02391]
- A6B35_27525: flagellar basal-body rod protein FlgG [K02392]
- A6B35_27545: flagellar basal body L-ring protein [K02393]
- A6B35_27535: flagellar biosynthesis protein FlgI [K02394]
- A6B35_27735: flagellar biosynthesis protein FlgJ [K02395]
- flgK (A6B35_27610): flagellar biosynthesis protein FlgK [K02396]
- A6B35_27615: flagellar biosynthesis protein FlgL [K02397]
- A6B35_27560: flagellin [K02406]
- A6B35_27565: flagellin [K02406]
- A6B35_27485: flagellar motor stator protein MotA [K02556]
- A6B35_02005: hypothetical protein [K02557]
- A6B35_27580: flagellar motor protein MotB [K02557]
- A6B35_27585: chemotaxis protein MotC [K10564]
- A6B35_27590: hypothetical protein [K10565]
- A6B35_01775: amino acid ABC transporter substrate-binding protein [K02424]
- A6B35_25800: RNA polymerase sigma factor RpoD [K03086]
- A6B35_28825: RNA polymerase factor sigma-54 [K03092]
- A6B35_32045: RNA polymerase factor sigma-54 [K03092]
